Glycerol fermentation in Colletotrichum sojae

Class: Polyol metabolism. Proteins placed by automatic annotation (unreviewed entries).

Sub-pathway: glycerone phosphate from glycerol (oxidative route)
Step 2 of 2: glycerone kinase (EC 2.7.1.29); triokinase (EC 2.7.1.28). Genes: CSOJ01_11154 (A0A8H6IYH0), CSOJ01_10940 (A0A8H6IZP4), CSOJ01_07549 (A0A8H6J9C8), CSOJ01_02658 (A0A8H6N2C5)
  dihydroxyacetone + ATP = dihydroxyacetone phosphate + ADP + H(+) [RHEA:15773]
  D-glyceraldehyde + ATP = D-glyceraldehyde 3-phosphate + ADP + H(+) [RHEA:13941]
